A KEGG organism pathway
Organism: Xanthomonas perforans (Prokaryotes > Bacteria > other Gammaproteobacteria > Xanthomonas)
Derived from the reference map by orthology, which does not show that the pathway is active here.

Reaction sequence 1:
1. Hydroxyproline <=> cis-4-Hydroxy-D-proline (R03296, EC 5.1.1.8). Catalysed by 4-hydroxyproline epimerase: BJD13_03730.
2. cis-4-Hydroxy-D-proline => 1-Pyrroline-4-hydroxy-2-carboxylate. cis-4-Hydroxy-D-proline + Acceptor <=> 1-Pyrroline-4-hydroxy-2-carboxylate + Reduced acceptor (R11428, EC 1.5.99.-). Catalysed by D-hydroxyproline dehydrogenase subunit beta: BJD13_03735; D-hydroxyproline dehydrogenase subunit alpha: BJD13_03745; D-hydroxyproline dehydrogenase subunit gamma: BJD13_03740.
3. 1-Pyrroline-4-hydroxy-2-carboxylate => 2,5-Dioxopentanoate. 1-Pyrroline-4-hydroxy-2-carboxylate + H2O <=> 2,5-Dioxopentanoate + Ammonia (R02280, EC 3.5.4.22). Catalysed by 1-pyrroline-4-hydroxy-2-carboxylate deaminase: BJD13_03750.
4. 2,5-Dioxopentanoate => 2-Oxoglutarate. 2,5-Dioxopentanoate + NADP+ + H2O <=> 2-Oxoglutarate + NADPH + H+ (R00264, EC 1.2.1.26). Catalysed by 2,5-dioxopentanoate dehydrogenase: BJD13_03755.

Further reactions:
L-Arginine <=> D-Arginine (R00567, EC 5.1.1.10). Catalysed by amino-acid racemase: BJD13_07560.
L-Alanine <=> D-Alanine (R00401, EC 5.1.1.1). Catalysed by alanine racemase: BJD13_20715.
D-Alanine => D-Alanyl-D-alanine. ATP + 2 D-Alanine <=> ADP + Orthophosphate + D-Alanyl-D-alanine (R01150, EC 6.3.2.4). Catalysed by D-alanine-D-alanine ligase: BJD13_12815.
L-Glutamine <=> D-Glutamine (R00579, EC 5.1.1.10). Catalysed by amino-acid racemase: BJD13_07560.
N-Acetyl-D-glutamate <=> N-Acetyl-L-glutamate (R13097, EC 5.1.1.25). Catalysed by L-Ala-D/L-Glu epimerase / N-acetyl-D-glutamate racemase: BJD13_19640.
L-Serine <=> D-Serine (R00589, EC 5.1.1.10). Catalysed by amino-acid racemase: BJD13_07560.
L-Ornithine <=> D-Ornithine (R00672, EC 5.1.1.10). Catalysed by amino-acid racemase: BJD13_07560.
D-Phenylalanine => Phenylpyruvate. D-Phenylalanine + H2O + Quinone <=> Phenylpyruvate + Ammonia + Hydroquinone (R01374, EC 1.4.5.1). Catalysed by D-amino-acid dehydrogenase: BJD13_20710, BJD13_02870.
L-Cysteine <=> D-Cysteine (R00903, EC 5.1.1.10). Catalysed by amino-acid racemase: BJD13_07560.
LL-2,6-Diaminoheptanedioate <=> meso-2,6-Diaminoheptanedioate (R02735, EC 5.1.1.7). Catalysed by diaminopimelate epimerase: BJD13_13540.
meso-2,6-Diaminoheptanedioate => L-Lysine. meso-2,6-Diaminoheptanedioate <=> L-Lysine + CO2 (R00451, EC 4.1.1.20). Catalysed by diaminopimelate decarboxylase: BJD13_22950; bifunctional diaminopimelate decarboxylase / aspartate kinase: BJD13_02090.
L-Lysine <=> D-Lysine (R00460, EC 5.1.1.10). Catalysed by amino-acid racemase: BJD13_07560.

This pathway is D-Amino acid metabolism - Xanthomonas perforans.
KEGG pathway xpe00470
Class: Metabolism > Metabolism of other amino acids

Modules complete in this genome:
Hydroxyproline degradation, trans-4-hydroxy-L-proline => 2-oxoglutarate (M00948)
